One subsystem of EMBL GEMs Nitrosospira briensis C 128, a genome-scale metabolic model of Nitrosospira briensis C 128: 11 reactions and 7 genes.
The model file names no subsystems; reactions are grouped by the subsystem or pathway that their identifiers have in BiGG, VMH, KEGG or MetaCyc, so a group may be only a fragment of its pathway.

reaction | equation | compartment | EC | gene rule | PMID
Murein D,D-carboxypeptidase (murein5p3p) (periplasm) | H2O + Two linked disacharide pentapeptide and tripeptide murein units (uncrosslinked, middle of chain) -> D-Alanine + Two linked disacharide tetrapeptide and tripeptide murein units (uncrosslinked, middle of chain) | periplasm | 3.4.16.4 | WP_025042060.1 or WP_082204701.1 | -
Murein polymerizing transglycosylase | 2 Undecaprenyl-diphospho-N-acetylmuramoyl-(N-acetylglucosamine)-L-ala-D-glu-meso-2,6-diaminopimeloyl-D-ala-D-ala [cytosol] -> 2 H+ [cytosol] + 2 Undecaprenyl diphosphate [cytosol] + Two linked disacharide pentapeptide murein units (uncrosslinked, middle of chain) [periplasm] | several | - | WP_025041065.1 or (WP_025040603.1 and WP_025041065.1) | -
Murein crosslinking transpeptidase 1A:(A2pm->D-ala) (periplasm) | Two linked disacharide pentapeptide murein units (uncrosslinked, middle of chain) -> D-Alanine + Two disacharide linked murein units, pentapeptide crosslinked tetrapeptide (A2pm->D-ala) (middle of chain) | periplasm | - | WP_025040823.1 or WP_025041065.1 or WP_025041310.1 | -
Murein D,D-carboxypeptidase (murein5px4p) (periplasm) | H2O + Two disacharide linked murein units, pentapeptide crosslinked tetrapeptide (A2pm->D-ala) (middle of chain) -> D-Alanine + Two disacharide linked murein units, tetrapeptide corsslinked tetrapeptide (A2pm->D-ala) (middle of chain) | periplasm | 3.4.16.4 | WP_025042060.1 or WP_082204701.1 | -
Murein crosslinking transpeptidase 1B:(A2pm->A2pm) (periplasm) | Two linked disacharide pentapeptide murein units (uncrosslinked, middle of chain) -> D-Alanyl-D-alanine + Two disacharide linked murein units, pentapeptide corsslinked tripeptide (A2pm->A2pm) (middle of chain) | periplasm | - | WP_025041065.1 | -
Murein L,D-carboxypeptidase (murein5px3p) (periplasm) | H2O + Two disacharide linked murein units, pentapeptide corsslinked tripeptide (A2pm->A2pm) (middle of chain) -> D-Alanyl-D-alanine + Two disacharide linked murein units, tripeptide crosslinked tripeptide (A2pm->A2pm) (middle of chain) | periplasm | 3.4.17.13 | - | -
Murein D,D-carboxypeptidase (murein5p5p) (periplasm) | H2O + Two linked disacharide pentapeptide murein units (uncrosslinked, middle of chain) -> D-Alanine + Two linked disacharide pentapeptide and tetrapeptide murein units (uncrosslinked, middle of chain) | periplasm | 3.4.16.4 | WP_025042060.1 or WP_082204701.1 | -
Murein D,D-carboxypeptidase (murein5p4p) (periplasm) | H2O + Two linked disacharide pentapeptide and tetrapeptide murein units (uncrosslinked, middle of chain) -> D-Alanine + Two linked disacharide tetrapeptide murein units (uncrosslinked, middle of chain) | periplasm | 3.4.16.4 | WP_025042060.1 or WP_082204701.1 | -
Murein polymerizing transglycosylase 2 (three linked units) | Undecaprenyl-diphospho-N-acetylmuramoyl-(N-acetylglucosamine)-L-ala-D-glu-meso-2,6-diaminopimeloyl-D-ala-D-ala [cytosol] + Two linked disacharide pentapeptide murein units (uncrosslinked, middle of chain) [periplasm] -> H+ [cytosol] + Undecaprenyl diphosphate [cytosol] + Three linked disacharide pentapeptide murein units (uncrosslinked, middle of chain) [periplasm] | several | - | WP_025040437.1 or WP_025041065.1 or (WP_025040603.1 and WP_025041065.1) | -
Murein crosslinking transpeptidase 1A:(A2pm->D-ala) (periplasm) | Three linked disacharide pentapeptide murein units (uncrosslinked, middle of chain) -> 2 D-Alanine + Three disacharide linked murein units (pentapeptide crosslinked tetrapeptide (A2pm->D-ala) tetrapeptide corsslinked tetrapeptide (A2pm->D-ala)) (middle of chain) | periplasm | - | WP_025040823.1 or WP_025041065.1 or WP_025041310.1 | -
Murein D,D-carboxypeptidase (murein5px4px4p) (periplasm) | H2O + Three disacharide linked murein units (pentapeptide crosslinked tetrapeptide (A2pm->D-ala) tetrapeptide corsslinked tetrapeptide (A2pm->D-ala)) (middle of chain) -> D-Alanine + Three disacharide linked murein units (tetrapeptide crosslinked tetrapeptide (A2pm->D-ala) & tetrapeptide corsslinked tetrapeptide (A2pm->D-ala)) (middle of chain) | periplasm | 3.4.16.4 | WP_025042060.1 or WP_082204701.1 | -

Genes: WP_025040823.1, WP_025041065.1, WP_025041310.1, WP_025042060.1, WP_082204701.1, WP_025040603.1, WP_025040437.1

Subsystem: Murein Biosynthesis